PHAs Metabolism in Derxia lacustris HL 12
Subsystem of EMBL GEMs Derxia lacustris HL 12, a genome-scale metabolic model of Derxia lacustris HL 12. It holds 24 reactions and 2 genes.
The model file names no subsystems; reactions are grouped by the subsystem or pathway that their identifiers have in BiGG, VMH, KEGG or MetaCyc, so a group may be only a fragment of its pathway.

1. 3 Hydroxyacyl ACPCoA Transacylase
   (R)-3-Hydroxydecanoyl-[acyl-carrier protein] + CoA <=> Acyl carrier protein + (R)-Hydroxydecanoyl-CoA  (cytosol)

2. 3 Hydroxyacyl ACPCoA Transacylase
   (R)-3-Hydroxydodecanoyl-[acyl-carrier protein] + CoA <=> Acyl carrier protein + (R)-3-Hydroxydodecanoyl-CoA  (cytosol)

3. 3 Hydroxyacyl ACPCoA Transacylase
   (R)-3-Hydroxytetradecanoyl-[acyl-carrier protein] + CoA <=> Acyl carrier protein + (R)-3-hydroxytetradecanoyl-coa  (cytosol)

4. 3 Hydroxyacyl ACPCoA Transacylase
   (R)-3-Hydroxyhexanoyl-[acyl-carrier protein] + CoA <=> Acyl carrier protein + (R)-Hydroxyhexanoyl-CoA  (cytosol)

5. 3 Hydroxyacyl ACPCoA Transacylase
   (R)-3-Hydroxyoctanoyl-[acyl-carrier protein] + CoA <=> Acyl carrier protein + (R)-Hydroxyoctanoyl-CoA  (cytosol)

6. PHAPC80
   (R)-Hydroxyoctanoyl-CoA + Medium-chain length Polyhydroxyalkanoate growing. => CoA + C8:0-Medium-chain length Polyhydroxyalkanoate.  (cytosol)
   Genes: WP_085318208.1

7. DPHAPC80
   CoA + C8:0-Medium-chain length Polyhydroxyalkanoate. => (R)-Hydroxyoctanoyl-CoA + Medium-chain length Polyhydroxyalkanoate growing.  (cytosol)

8. 3R  3 Hydroxyacyl CoANADP oxidoreductase, EC 1.1.1.36
   3-Oxooctanoyl-CoA + H+ + NADPH <=> NADP+ + (R)-Hydroxyoctanoyl-CoA  (cytosol)
   Genes: WP_085314913.1

9. PHAPC100
   (R)-Hydroxydecanoyl-CoA + Medium-chain length Polyhydroxyalkanoate growing. => CoA + C10:0-Medium-chain length Polyhydroxyalkanoate.  (cytosol)
   Genes: WP_085318208.1

10. DPHAPC100
   CoA + C10:0-Medium-chain length Polyhydroxyalkanoate. => (R)-Hydroxydecanoyl-CoA + Medium-chain length Polyhydroxyalkanoate growing.  (cytosol)

11. 3R  3 Hydroxyacyl CoANADP oxidoreductase, EC 1.1.1.36
   3-Oxodecanoyl-CoA + H+ + NADPH <=> NADP+ + (R)-Hydroxydecanoyl-CoA  (cytosol)
   Genes: WP_085314913.1

12. PHAPC120
   (R)-3-Hydroxydodecanoyl-CoA + Medium-chain length Polyhydroxyalkanoate growing. => CoA + C12:0-Medium-chain length Polyhydroxyalkanoate.  (cytosol)
   Genes: WP_085318208.1

13. DPHAPC120
   CoA + C12:0-Medium-chain length Polyhydroxyalkanoate. => (R)-3-Hydroxydodecanoyl-CoA + Medium-chain length Polyhydroxyalkanoate growing.  (cytosol)

14. R  Hydroxyacyl CoANADP oxidoreductase
   3-Oxododecanoyl-CoA + H+ + NADPH <=> NADP+ + (R)-3-Hydroxydodecanoyl-CoA  (cytosol)
   Genes: WP_085314913.1

15. PHAPC121
   (R)-Hydroxydodecanoyl-5-en-CoA + Medium-chain length Polyhydroxyalkanoate growing. => CoA + C12:1-Medium-chain length Polyhydroxyalkanoate.  (cytosol)
   Genes: WP_085318208.1

16. DPHAPC121
   CoA + C12:1-Medium-chain length Polyhydroxyalkanoate. => (R)-Hydroxydodecanoyl-5-en-CoA + Medium-chain length Polyhydroxyalkanoate growing.  (cytosol)

17. PHAPC140
   (R)-3-hydroxytetradecanoyl-coa + Medium-chain length Polyhydroxyalkanoate growing. => CoA + C14:0-Medium-chain length Polyhydroxyalkanoate.  (cytosol)
   Genes: WP_085318208.1

18. DPHAPC140
   CoA + C14:0-Medium-chain length Polyhydroxyalkanoate. => (R)-3-hydroxytetradecanoyl-coa + Medium-chain length Polyhydroxyalkanoate growing.  (cytosol)

19. 3R  3 Hydroxyacyl CoANADP oxidoreductase, EC 1.1.1.36
   3-Oxotetradecanoyl-CoA + H+ + NADPH <=> NADP+ + (R)-3-hydroxytetradecanoyl-coa  (cytosol)
   Genes: WP_085314913.1

20. PHAPC141
   (R)-3-hydroxy-cis-myristol-7-eoyl-CoA + Medium-chain length Polyhydroxyalkanoate growing. => CoA + C14:1-Medium-chain length Polyhydroxyalkanoate.  (cytosol)
   Genes: WP_085318208.1

21. DPHAPC141
   CoA + C14:1-Medium-chain length Polyhydroxyalkanoate. => (R)-3-hydroxy-cis-myristol-7-eoyl-CoA + Medium-chain length Polyhydroxyalkanoate growing.  (cytosol)

22. PHAPC60
   (R)-Hydroxyhexanoyl-CoA + Medium-chain length Polyhydroxyalkanoate growing. => CoA + C6:0-Medium-chain length Polyhydroxyalkanoate  (cytosol)
   Genes: WP_085318208.1

23. DPHAPC60
   CoA + C6:0-Medium-chain length Polyhydroxyalkanoate => (R)-Hydroxyhexanoyl-CoA + Medium-chain length Polyhydroxyalkanoate growing.  (cytosol)

24. 3R  3 Hydroxyacyl CoANADP oxidoreductase, EC 1.1.1.36
   3-Oxohexanoyl-CoA + H+ + NADPH <=> NADP+ + (R)-Hydroxyhexanoyl-CoA  (cytosol)
   Genes: WP_085314913.1